Base excision repair - Trichinella spiralis
KEGG pathway tsp03410
Organism: Trichinella spiralis (Eukaryotes > Animals > other Ecdysozoa > Nematodes)
Projected from a reference pathway through KEGG orthologs, so not all of it need apply to this organism.
Class: Genetic Information Processing > Replication and repair

[Genes]
- Tsp_03775: N-glycosylase/DNA lyase [K03660; EC 3.2.2.-, 4.2.99.18]
- Tsp_08576: uracil-DNA glycosylase [K03648; EC 3.2.2.27]
- Tsp_09872: putative helix-hairpin-helix motif protein [K03575; EC 3.2.2.31]
- Tsp_09248: DNA-3-methyladenine glycosylase [K03652; EC 3.2.2.21]
- Tsp_05734: G/T mismatch-specific thymine DNA glycosylase [K20813; EC 3.2.2.29]
- Tsp_01310: DNA-(apurinic or apyrimidinic site) lyase [K10771; EC 3.1.11.2]
- Tsp_10827: 7 transmembrane receptor [K10862; EC 3.1.4.-]
- Tsp_01603: DNA polymerase lambda [K03512; EC 2.7.7.7, 4.2.99.-]
- Tsp_07629: poly [ADP-ribose] polymerase [K24070; EC 2.4.2.30]
- Tsp_08702: putative DNA-repair protein XRCC1 [K10803]
- Tsp_05486: putative ubiquitin--protein ligase [K02332; EC 2.7.7.7]
- Tsp_06599: DNA polymerase delta catalytic subunit [K02327; EC 2.7.7.7]
- Tsp_13254: DNA polymerase subunit delta-2 [K02328]
- Tsp_02376: DNA polymerase subunit delta-2 [K02328]
- Tsp_07270: DNA polymerase family B, exonuclease domain protein [K02324; EC 2.7.7.7]
- Tsp_07893: DNA polymerase epsilon subunit 2 [K02325; EC 2.7.7.7]
- Tsp_09484: DNA polymerase epsilon subunit 3 [K02326; EC 2.7.7.7]
- Tsp_05750: proliferating cell nuclear antigen [K04802]
- Tsp_06737: ATPase, AAA family [K10754]
- Tsp_00133: replication factor C subunit 2 [K10755]
- Tsp_15369: hypothetical protein [K10755]
- Tsp_04544: replication factor C subunit 4 [K10755]
- Tsp_10836: replication factor C subunit 3 [K10756]
- Tsp_01414: replication factor C subunit 5 [K10756]
- Tsp_05685: flap endonuclease 1a [K04799; EC 3.1.-.-]
- Tsp_04168: DNA ligase 1 [K10747; EC 6.5.1.1, 6.5.1.6, 6.5.1.7]
